Gut microbiome atlas model msp_0569: D-Alanine metabolism
Organism: Anaerotruncus sp. CAG:528 (metagenomic species pangenome msp_0569)
4 reactions.
The model file names no subsystems; reactions are grouped by the subsystem or pathway that their identifiers have in BiGG, VMH, KEGG or MetaCyc, so a group may be only a fragment of its pathway.

1. L-Alanine racemase (rxn00283), EC 5.1.1.1
   L-Alanine ⇌ D-Alanine  (cytosol)

2. D-Alanine:2-oxoglutarate aminotransferase (rxn00849), EC 2.6.1.21
   2-Oxoglutarate + D-Alanine ⇌ Pyruvate + D-Glutamate  (cytosol)

3. D-AlanineD-Alanine ligase (ADP-forming) (rxn00851), EC 6.3.2.4
   ATP + 2 D-Alanine → ADP + Phosphate + H+ + Ala-Ala  (cytosol)

4. D-Alanine:poly(ribitol phosphate) ligase (AMP-forming) (rxn06227), EC 6.1.1.13
   ATP + D-Alanine + (Ribitol phosphate)n ⇌ PPi + AMP + O-D-Alanyl-poly(ribitol phosphate)  (cytosol)